Organism: Vaccinium macrocarpon
Source: MapMan bin assignment (PLAZA 5.0)

Genes assigned to this bin (2):
- vmacro16909
- vmacro21051

MapMan bin: Vesicle trafficking > ER export trafficking > vesicle tethering > TRAPP-I tethering complex > component TRAPPC2/TRS20
Identifier: 22.1.3.1.2
Parent bin: Vesicle trafficking > ER export trafficking > vesicle tethering > TRAPP-I tethering complex
